Organism: Salvia bowleyana
Source: MapMan bin assignment (PLAZA 5.0)

Plastidial/nuclear pathway (4):
SalBow3G2063, SalBow3G4661, SalBow5G2075, SalBow6G3895

MapMan bin: Polyamine metabolism > putrescine biosynthesis
Identifier: 8.1
Parent bin: Polyamine metabolism
Child terms with annotated genes: Polyamine metabolism > putrescine biosynthesis > plastidial/nuclear pathway (4)
